Organism: Drosophila grimshawi. Proteins placed by automatic annotation (unreviewed entries).

Sub-pathway: dUMP from dCTP (dUTP route)
Step 2 of 2: dUTP diphosphatase (EC 3.6.1.23). Genes: Dgri\GH10478 (Dgri_GH10478, B4JDW6)
  dUTP + H2O = dUMP + diphosphate + H(+) [RHEA:10248]

Pathway: dUMP biosynthesis (pyrimidine metabolism) in Drosophila grimshawi.
